Organism: Oropetium thomaeum
Source: MapMan bin assignment (PLAZA 5.0)

Genes assigned to this bin (1):
- Ot_Chr7_g10526

MapMan bin: RNA processing > RNA modification > tRNA methylation > TRM9-TRM112 tRNA uridine-methyltransferase complex > component TRM112
Identifier: 16.5.7.4.2
Parent bin: RNA processing > RNA modification > tRNA methylation > TRM9-TRM112 tRNA uridine-methyltransferase complex
